Organism: Methylocystis hirsuta. Proteins placed by automatic annotation (unreviewed entries).

Sub-pathway: 1-deoxy-D-xylulose 5-phosphate from D-glyceraldehyde 3-phosphate and pyruvate
Step 1 of 1: 1-deoxy-D-xylulose-5-phosphate synthase (EC 2.2.1.7). Genes: dxs (D1O30_02130, A0A3M9XT39)
  D-glyceraldehyde 3-phosphate + pyruvate + H(+) = 1-deoxy-D-xylulose 5-phosphate + CO2 [RHEA:12605]

Pathway: 1-deoxy-D-xylulose 5-phosphate biosynthesis (metabolic intermediate biosynthesis) in Methylocystis hirsuta.
